A KEGG organism pathway
Organism: Bizionia sp. M204 (Prokaryotes > Bacteria > Bacteroidota > Bizionia)
Genes are placed on KEGG's reference pathway by orthology. The organism may not use every step.

Interactions and regulation (reference wiring, genes placed by orthology)
* Key: -> activation, -| inhibition, => induced expression, =| repressed expression, --- binding, -+- dissociation, ..> indirect effect, -/- lost interaction, ... state change.
* GMA17_06105 [acrA]/GMA17_13720 [acrA] --- GMA17_06110 [acrB]/GMA17_13725 [acrB]
* the complex of GMA17_06105 [acrA]/GMA17_13720 [acrA] + GMA17_06110 [acrB]/GMA17_13725 [acrB] --- GMA17_02260 [tolC] group (GMA17_02260 [tolC], GMA17_06100 [tolC], GMA17_14585 [tolC], GMA17_15040 [tolC])
* lpxA -> KDO2-lipid A

Genes
* GMA17_04030: N-acetylmuramoyl-L-alanine amidase [K01448; EC 3.5.1.28]
* GMA17_07320: peptidylprolyl isomerase [K03767; EC 5.2.1.8]
* GMA17_07910: peptidylprolyl isomerase [K03767; EC 5.2.1.8]
* GMA17_06105: efflux RND transporter periplasmic adaptor subunit [K03585]
* GMA17_13720: efflux RND transporter periplasmic adaptor subunit [K03585]
* GMA17_06110: MMPL family transporter [K18138]
* GMA17_13725: efflux RND transporter permease subunit [K18138]
* GMA17_02260: TolC family protein [K12340]
* GMA17_06100: TolC family protein [K12340]
* GMA17_14585: TolC family protein [K12340]
* GMA17_15040: TolC family protein [K12340]
* lpxA (GMA17_04420): acyl-ACP--UDP-N-acetylglucosamine O-acyltransferase [K00677; EC 2.3.1.129]

The pathway described above: Cationic antimicrobial peptide (CAMP) resistance - Bizionia sp. M204
KEGG pathway bia01503
Class: Human Diseases > Drug resistance: antimicrobial

Cationic antimicrobial peptides (CAMPs) play an important role in host defense against microbial infection and are key components of the innate immune response. These are found among all classes of life ranging from prokaryotes to humans. In addition to the natural peptides, thousands of synthetic variants have been produced. CAMPs weaken the integrity of the bacterial inner and outer membranes and subsequently kill bacterial cells. On the other hand, bacteria have developed a number of mechanisms against CAMPs. These resistance mechanisms include decreased affinity to CAMPs by substitution of anionic cell surface constituents with cationic molecules; biosynthesis and crosslinking of cell envelope components; external trapping mechanisms that bind or neutralize the CAMPs by direct secretion of proteins, or the release of CAMPs binding molecules from the host cell surface; membrane efflux pumps; and production of peptidases.
